Regulon: Araha.2350s0005 targets
Species: Arabidopsis halleri
Database: PlantRegMap
Method: promoter scan with the factor's binding motif, no further support

Genes with the motif in their promoter (216):
Araha.0018s0017, Araha.0018s0018, Araha.0028s0012, Araha.0444s0001, Araha.0518s0004, Araha.0550s0022, Araha.0572s0003, Araha.0602s0031, Araha.0746s0001, Araha.0765s0002, Araha.0783s0005, Araha.1010s0004, Araha.10374s0002, Araha.1057s0004, Araha.1061s0008, Araha.10780s0002, Araha.10817s0001, Araha.1089s0005, Araha.1089s0019, Araha.1089s0020, Araha.11050s0005, Araha.11097s0011, Araha.1117s0003, Araha.11209s0004, Araha.1135s0008,
Araha.11584s0001, Araha.11715s0003, Araha.11782s0006, Araha.11900s0012, Araha.12076s0002, Araha.12465s0002, Araha.12732s0006, Araha.12985s0003, Araha.13094s0001, Araha.13116s0007, Araha.13466s0002, Araha.13644s0003, Araha.13924s0002, Araha.13924s0003, Araha.1421s0008, Araha.14266s0002, Araha.1454s0003, Araha.14757s0002, Araha.14819s0005, Araha.15082s0003, Araha.15449s0003, Araha.16094s0001, Araha.1623s0012, Araha.16400s0007, Araha.16488s0008,
Araha.16647s0002, Araha.16703s0001, Araha.16927s0001, Araha.17342s0001, Araha.1786s0009, Araha.1786s0013, Araha.17946s0001, Araha.18120s0001, Araha.1854s0004, Araha.18658s0004, Araha.1871s0005, Araha.1948s0002, Araha.19508s0003, Araha.1956s0002, Araha.1956s0003, Araha.19708s0003, Araha.19845s0014, Araha.1995s0001, Araha.20723s0002, Araha.20800s0006, Araha.21147s0012, Araha.2133s0017, Araha.21478s0005, Araha.2152s0041, Araha.21654s0004,
Araha.21824s0001, Araha.21837s0001, Araha.22050s0001, Araha.22411s0001, Araha.22620s0002, Araha.2263s0002, Araha.22758s0001, Araha.2292s0002, Araha.22999s0007, Araha.24621s0001, Araha.24682s0002, Araha.2499s0008, Araha.25485s0008, Araha.2561s0006, Araha.25676s0016, Araha.25874s0012, Araha.26221s0002, Araha.26778s0002, Araha.27196s0002, Araha.2755s0009, Araha.2773s0011, Araha.27748s0001, Araha.27748s0003, Araha.28272s0003, Araha.28394s0005,
Araha.29529s0001, Araha.3034s0002, Araha.3093s0003, Araha.3152s0008, Araha.31579s0001, Araha.3179s0014, Araha.3205s0016, Araha.3205s0020, Araha.3205s0021, Araha.32656s0001, Araha.32691s0004, Araha.32691s0005, Araha.3284s0010, Araha.3284s0017, Araha.32951s0001, Araha.33049s0012, Araha.33222s0001, Araha.33882s0001, Araha.3499s0008, Araha.35044s0002, Araha.3515s0004, Araha.3538s0002, Araha.35397s0006, Araha.35397s0007, Araha.3685s0001,
Araha.3702s0009, Araha.3702s0010, Araha.3702s0011, Araha.37601s0004, Araha.38036s0001, Araha.3842s0005, Araha.38479s0010, Araha.38521s0002, Araha.38521s0003, Araha.38650s0002, Araha.40956s0001, Araha.40956s0002, Araha.4128s0001, Araha.41373s0001, Araha.41812s0004, Araha.41812s0005, Araha.41843s0002, Araha.4249s0004, Araha.43573s0001, Araha.43914s0002, Araha.4538s0027, Araha.4581s0004, Araha.4673s0008, Araha.4685s0004, Araha.4706s0002,
Araha.4706s0003, Araha.47494s0002, Araha.47728s0001, Araha.4857s0002, Araha.4996s0005, Araha.5052s0004, Araha.5101s0002, Araha.5103s0005, Araha.51549s0001, Araha.5203s0003, Araha.5366s0005, Araha.5436s0002, Araha.54841s0001, Araha.5498s0018, Araha.5514s0002, Araha.5580s0003, Araha.5588s0005, Araha.57301s0001, Araha.5820s0004, Araha.5832s0003, Araha.5854s0006, Araha.58635s0001, Araha.5904s0009, Araha.5913s0001, Araha.60579s0002,
Araha.6074s0002, Araha.6236s0014, Araha.6257s0001, Araha.6310s0004, Araha.6352s0003, Araha.67097s0001, Araha.6780s0001, Araha.6824s0006, Araha.68360s0001, Araha.6902s0001, Araha.69313s0001, Araha.6970s0009, Araha.71001s0001, Araha.7400s0003, Araha.7400s0004, Araha.7402s0001, Araha.7406s0017, Araha.7640s0003, Araha.7652s0005, Araha.7802s0001, Araha.7989s0008, Araha.8008s0002, Araha.8077s0001, Araha.8092s0001, Araha.8200s0005,
Araha.8306s0020, Araha.8309s0003, Araha.8311s0003, Araha.8335s0003, Araha.8386s0001, Araha.8407s0001, Araha.8415s0002, Araha.8488s0006, Araha.8488s0007, Araha.8569s0001, Araha.8625s0014, Araha.8636s0003, Araha.8974s0006, Araha.9554s0006, Araha.9628s0002, Araha.9764s0010
